Organism: Davidia involucrata
Source: MapMan bin assignment (PLAZA 5.0)

Genes assigned to this bin (1):
- Dinv40789

MapMan bin: RNA processing > RNA modification > thiolation > CTU1-URM1 pathway > adenylyltransferase (CNX5)
Identifier: 16.5.5.1.3
Parent bin: RNA processing > RNA modification > thiolation > CTU1-URM1 pathway
